A KEGG organism pathway
Organism: Vibrio mediterranei (Prokaryotes > Bacteria > other Gammaproteobacteria > Vibrio)
Projected from a reference pathway through KEGG orthologs, so not all of it need apply to this organism.

Reaction sequence 1 (genes listed for only part of it)
1) Pyruvate => (R)-2-Methylmalate. Reaction R07399. No gene is listed for this step.
2) (R)-2-Methylmalate <=> 2-Methylmaleate. (R)-2-Methylmalate <=> 2-Methylmaleate + H2O (R03896, EC 4.2.1.35). Catalysed by 3-isopropylmalate/(R)-2-methylmalate dehydratase large subunit: BSZ05_09200; 3-isopropylmalate/(R)-2-methylmalate dehydratase small subunit: BSZ05_09195.
3) 2-Methylmaleate <=> D-erythro-3-Methylmalate. 2-Methylmaleate + H2O <=> D-erythro-3-Methylmalate (R03898, EC 4.2.1.35). Catalysed by 3-isopropylmalate/(R)-2-methylmalate dehydratase large subunit: BSZ05_09200; 3-isopropylmalate/(R)-2-methylmalate dehydratase small subunit: BSZ05_09195.
4) D-erythro-3-Methylmalate <=> 2-Oxobutanoate. 2-Oxobutanoate + CO2 + NADH + H+ <=> D-erythro-3-Methylmalate + NAD+ (R00994, EC 1.1.1.85). Catalysed by 3-isopropylmalate dehydrogenase: BSZ05_09205.

Further reactions
- Pyruvate => (S)-2-Acetolactate. (S)-2-Acetolactate + CO2 <=> 2 Pyruvate (R00226, EC 2.2.1.6). Catalysed by acetolactate synthase I/II/III large subunit: BSZ05_03735, BSZ05_06180; acetolactate synthase I/III small subunit: BSZ05_03730; acetolactate synthase II small subunit: BSZ05_06185.
- Itaconate <=> Itaconyl-CoA. ATP + Itaconate + CoA <=> ADP + Orthophosphate + Itaconyl-CoA (R02404, EC 6.2.1.5). Catalysed by succinyl-CoA synthetase alpha subunit: BSZ05_10310; succinyl-CoA synthetase beta subunit: BSZ05_10305.

This pathway is C5-Branched dibasic acid metabolism - Vibrio mediterranei.
KEGG pathway vsh00660
Class: Metabolism > Carbohydrate metabolism
